NADP biosynthesis

Organism: Brassica oleracea var. capitata
Source: Boleracea_capitataCyc enzyme list, placed on PMN pathways by enzyme name (computationally predicted pathway/genome database)

Identifier: PWY-8148
Pathway class: NAD Metabolism
Linked pathways: NAD+ -> NAD Biosynthesis
Evidence in the reference record: experimental

Reactions in order:
1. NAD+ + ATP => H+ + NADP+ + ADP (EC 2.7.1, 2.7.1.23; NAD-KIN-RXN)
   enzyme: NAD kinase, encoded by Bol018809, Bol026634, Bol009671, Bol038425, Bol027473

Genes (5): Bol018809, Bol026634, Bol009671, Bol038425, Bol027473
